One subsystem of AGORA2 Corynebacterium propinquum DSM 44285, a genome-scale metabolic model of Corynebacterium propinquum DSM 44285, version 2.01: 7 reactions and 8 genes.

1. glutamate racemase, EC 5.1.1.3
   D-Glutamate <-> L-glutamate  (cytosol)
   Genes: 1121367.3.1405.peg

2. 4-aminobutyrate transaminase, EC 2.6.1.19
   4-Aminobutanoate + 2-Oxoglutarate <-> L-glutamate + Succinic semialdehyde  (cytosol)
   Genes: g.29586.CDS.1751

3. Glutamine Synthetase, EC 6.3.1.2
   ATP + L-glutamate + Ammonium -> ADP + L-glutamine + H+ + phosphate  (cytosol)
   Genes: 1121367.3.411_18.peg or 1121367.3.459_18.peg or 1121367.3.977_18.peg

4. glutaminase, EC 1.4.1.13, 1.4.7.1, 3.5.1.2, 3.5.1.38, 4.3.3.6, 6.3.4.2, 6.3.5.2, 6.3.5.4, 6.3.5.5
   L-glutamine + H2O -> L-glutamate + Ammonium  (cytosol)
   Genes: 1121367.3.1422.peg

5. glutamate dehydrogenase (NADP), EC 1.4.1.4
   L-glutamate + H2O + NADP+ <-> 2-Oxoglutarate + H+ + NADPH + Ammonium  (cytosol)
   Genes: 1121367.3.333_8.peg

6. 1-pyrroline-5-carboxylate dehydrogenase, EC 1.5.1.12
   1-Pyrroline-5-carboxylate + 2 H2O + NAD+ -> L-glutamate + H+ + NADH  (cytosol)
   Genes: g.29586.CDS.1500

7. 1-pyrroline-5-carboxylate dehydrogenase, EC 1.5.1.12
   L-Glutamate 5-semialdehyde + H2O + NAD+ -> L-glutamate + 2 H+ + NADH  (cytosol)
   Genes: g.29586.CDS.1500

Genes: g.29586.CDS.1751, 1121367.3.411_18.peg, 1121367.3.459_18.peg, 1121367.3.977_18.peg, 1121367.3.333_8.peg, 1121367.3.1422.peg, 1121367.3.1405.peg, g.29586.CDS.1500

Subsystem: Glutamate metabolism